Glycolysis in Porphyromonas crevioricanis

Class: Carbohydrate degradation. Proteins placed by automatic annotation (unreviewed entries).

Sub-pathway: D-glyceraldehyde 3-phosphate and glycerone phosphate from D-glucose
Step 2 of 4: glucose-6-phosphate isomerase (EC 5.3.1.9). Genes: pgi (NCTC12858_01157, A0A0A2FIR4)
  alpha-D-glucose 6-phosphate = beta-D-fructose 6-phosphate [RHEA:11816]
Step 3 of 4: diphosphate--fructose-6-phosphate 1-phosphotransferase (EC 2.7.1.90). Genes: pfkA_1 (NCTC12858_00254, A0A2X4PEW3)
  beta-D-fructose 6-phosphate + diphosphate = beta-D-fructose 1,6-bisphosphate + phosphate + H(+) [RHEA:13613]
Step 3 of 4: 6-phosphofructokinase (EC 2.7.1.11). Genes: pfkA_2 (NCTC12858_00903, A0A0A2FJG7)
  beta-D-fructose 6-phosphate + ATP = beta-D-fructose 1,6-bisphosphate + ADP + H(+) [RHEA:16109]

Sub-pathway: D-glyceraldehyde 3-phosphate from glycerone phosphate
Step 1 of 1: triose-phosphate isomerase (EC 5.3.1.1). Genes: tpiA (NCTC12858_00316, A0A0A2FGA0)
  D-glyceraldehyde 3-phosphate = dihydroxyacetone phosphate [RHEA:18585]

Sub-pathway: pyruvate from D-glyceraldehyde 3-phosphate
Step 2 of 5: phosphoglycerate kinase (EC 2.7.2.3). Genes: pgk (NCTC12858_01798, A0A0A2FSX3)
  (2R)-3-phosphoglycerate + ATP = (2R)-3-phospho-glyceroyl phosphate + ADP [RHEA:14801]
Step 3 of 5: phosphoglycerate mutase (2,3-diphosphoglycerate-dependent) (EC 5.4.2.11); phosphoglycerate mutase (2,3-diphosphoglycerate-independent) (EC 5.4.2.12). Genes: gpmA (NCTC12858_00672, A0A0A2FSP2)
  (2R)-2-phosphoglycerate = (2R)-3-phosphoglycerate [RHEA:15901]
Step 4 of 5: phosphopyruvate hydratase (EC 4.2.1.11). Genes: eno (NCTC12858_01469, A0A0A2G288)
  (2R)-2-phosphoglycerate = phosphoenolpyruvate + H2O [RHEA:10164]
Step 5 of 5: pyruvate kinase (EC 2.7.1.40). Genes: pyk (NCTC12858_01415, A0A0A2FCU7)
  pyruvate + ATP = phosphoenolpyruvate + ADP + H(+) [RHEA:18157]
